Haecon_GEMv0.2 (haecon-GEM): Chondroitin / heparan sulfate biosynthesis
Organism: Haemonchus contortus
25 reactions and 13 genes.

1. MAR07202, EC 2.4.1.133
   UDP-galactose + Xyl-L-Ser-[protein] => Gal-Xyl-L-Ser-[protein] + H+ + UDP  (Golgi apparatus)
   Genes: V3C99_000313

2. MAR07203, EC 2.4.1.134
   Gal-Xyl-L-Ser-[protein] + UDP-galactose => Gal2-Xyl-L-Ser-[protein] + H+ + UDP  (Golgi apparatus)
   Genes: V3C99_013071

3. MAR07205, EC 2.4.1.135
   Gal2-Xyl-L-Ser-[protein] + UDP-glucuronate => 3-beta-D-glucuronosyl-3-beta-D-galactosyl-4-beta-D-galactosyl-O-beta-D-xylosylprotein + H+ + UDP  (Golgi apparatus)
   Genes: V3C99_011863 or V3C99_012278

4. MAR07207, EC 2.4.1.223
   3-beta-D-glucuronosyl-3-beta-D-galactosyl-4-beta-D-galactosyl-O-beta-D-xylosylprotein + UDP-N-acetylglucosamine => H+ + heparan sulfate, precursor 1 + UDP  (Golgi apparatus)
   Genes: V3C99_000675

5. MAR07209, EC 2.4.1.223, 2.4.1.224, 2.4.1.225
   heparan sulfate, precursor 2 + UDP-N-acetylglucosamine => H+ + heparan sulfate, precursor 3 + UDP  (Golgi apparatus)
   Genes: V3C99_000675 or V3C99_011950

6. MAR07211, EC 2.4.1.223, 2.4.1.224, 2.4.1.225
   heparan sulfate, precursor 4 + UDP-N-acetylglucosamine => H+ + heparan sulfate, precursor 5 + UDP  (Golgi apparatus)
   Genes: V3C99_000675 or V3C99_011950

7. MAR07213, EC 2.4.1.223, 2.4.1.224, 2.4.1.225
   heparan sulfate, precursor 6 + UDP-N-acetylglucosamine => H+ + heparan sulfate, precursor 7 + UDP  (Golgi apparatus)
   Genes: V3C99_000675 or V3C99_011950

8. MAR07215, EC 2.4.1.223, 2.4.1.224, 2.4.1.225
   heparan sulfate, precursor 8 + UDP-N-acetylglucosamine => H+ + heparan sulfate, precursor 9 + UDP  (Golgi apparatus)
   Genes: V3C99_000675 or V3C99_011950

9. MAR07216, EC 2.8.2.8
   4 H2O + heparan sulfate, precursor 9 + 4 PAPS => 4 acetate + 4 H+ + heparan sulfate, precursor 10 + 4 PAP  (Golgi apparatus)
   Genes: V3C99_007526

10. heparosan-N-sulfate-D-glucuronate glucurono-5-epimerase, EC 5.1.3.17
   heparan sulfate, precursor 10 => heparan sulfate, precursor 11  (Golgi apparatus)
   Genes: V3C99_002445

11. MAR07219, EC 2.8.2.-
   heparan sulfate, precursor 12 + 3 PAPS => 3 H+ + heparan sulfate, precursor 13 + 3 PAP  (Golgi apparatus)
   Genes: V3C99_012297

12. MAR07220, EC 2.8.2.23
   heparan sulfate, precursor 13 + PAPS => H+ + heparan sulfate, precursor 14 + PAP  (Golgi apparatus)
   Genes: V3C99_009590 or V3C99_010508

13. MAR07221, EC 2.8.2.23, 2.8.2.29
   heparan sulfate, precursor 14 + PAPS => H+ + heparan sulfate, precursor 15 + PAP  (Golgi apparatus)
   Genes: V3C99_009590 or V3C99_010508

14. MAR07222, EC 2.8.2.23, 2.8.2.30
   heparan sulfate, precursor 15 + PAPS => H+ + heparan sulfate proteoglycan + PAP  (Golgi apparatus)
   Genes: V3C99_009590 or V3C99_010508

15. MAR07490
   chondroitin sulfate C (GalNAc6S-GlcA) and D (GlcNAc6S-GlcA2S), precursor 1 + 2 PAPS => chondroitin sulfate E (GalNAc4,6diS-GlcA), precursor 2 + 2 H+ + 2 PAP  (Golgi apparatus)

16. MAR07493, EC 2.4.1.175, 2.4.1.226
   chondroitin sulfate E (GalNAc4,6diS-GlcA), precursor 2 + UDP-glucuronate => chondroitin sulfate E (GalNAc4,6diS-GlcA), precursor 3 + H+ + UDP  (Golgi apparatus)
   Genes: V3C99_002661 or V3C99_003240

17. MAR07494, EC 2.4.1.226
   chondroitin sulfate E (GalNAc4,6diS-GlcA), precursor 3 + UDP-N-acetylglucosamine => chondroitin sulfate E (GalNAc4,6diS-GlcA), precursor 4 + H+ + UDP  (Golgi apparatus)
   Genes: V3C99_002661 or V3C99_003240

18. MAR07495, EC 2.4.1.175, 2.4.1.226
   chondroitin sulfate A (GalNAc4S-GlcA), B (IdoA2S-GalNAc4S), and E (GalNAc4,6diS-GlcA), precursor 1 + UDP-glucuronate => chondroitin sulfate A (GalNAc4S-GlcA) and B (IdoA2S-GalNAc4S), precursor 2 + H+ + UDP  (Golgi apparatus)
   Genes: V3C99_002661 or V3C99_003240

19. MAR07496, EC 2.4.1.226
   chondroitin sulfate A (GalNAc4S-GlcA) and B (IdoA2S-GalNAc4S), precursor 2 + UDP-N-acetylglucosamine => chondroitin sulfate A (GalNAc4S-GlcA) and B (IdoA2S-GalNAc4S), precursor 3 + H+ + UDP  (Golgi apparatus)
   Genes: V3C99_002661 or V3C99_003240

20. MAR07497
   chondroitin sulfate A (GalNAc4S-GlcA) and B (IdoA2S-GalNAc4S), precursor 3 => chondroitin sulfate B (IdoA2S-GalNAc4S), precursor 4  (Golgi apparatus)

21. MAR07520, EC 2.4.1.175, 2.4.1.226
   chondroitin sulfate C (GalNAc6S-GlcA) and D (GlcNAc6S-GlcA2S), precursor 1 + UDP-glucuronate => chondroitin sulfate C (GalNAc6S-GlcA), precursor 2 + H+ + UDP  (Golgi apparatus)
   Genes: V3C99_002661 or V3C99_003240

22. MAR07521, EC 2.4.1.226
   chondroitin sulfate C (GalNAc6S-GlcA), precursor 2 + UDP-N-acetylglucosamine => chondroitin sulfate C (GalNAc6S-GlcA), precursor 3 + H+ + UDP  (Golgi apparatus)
   Genes: V3C99_002661 or V3C99_003240

23. MAR07535, EC 2.4.1.175, 2.4.1.226
   chondroitin sulfate D (GlcNAc6S-GlcA2S) precursor 2 + UDP-glucuronate => chondroitin sulfate D (GlcNAc6S-GlcA2S), precursor 3 + H+ + UDP  (Golgi apparatus)
   Genes: V3C99_002661 or V3C99_003240

24. MAR07536, EC 2.4.1.226
   chondroitin sulfate D (GlcNAc6S-GlcA2S), precursor 3 + UDP-N-acetylglucosamine => chondroitin sulfate D (GlcNAc6S-GlcA2S), precursor 4 + H+ + UDP  (Golgi apparatus)
   Genes: V3C99_002661 or V3C99_003240

25. MAR07554
   chondroitin sulfate E (GalNAc4,6diS-GlcA), precursor 5b + PAPS => chondroitin sulfate E (GalNAc4,6diS-GlcA) proteoglycan + H+ + PAP  (Golgi apparatus)
   Evidence: PMID 10956661

Genes: V3C99_000313, V3C99_013071, V3C99_011863, V3C99_012278, V3C99_000675, V3C99_011950, V3C99_007526, V3C99_002445, V3C99_012297, V3C99_009590, V3C99_010508, V3C99_002661, V3C99_003240